DNA replication in Achromobacter dolens

Class: Genetic information processing. Proteins placed by automatic annotation (unreviewed entries).

Member: ribonucleoside-diphosphate reductase (EC 1.17.4.1). Genes: nrdB (LMG26841_04636, A0A6S7EAU4), LMG26841_04637 (A0A6S7ECK2)
  a 2'-deoxyribonucleoside 5'-diphosphate + [thioredoxin]-disulfide + H2O = a ribonucleoside 5'-diphosphate + [thioredoxin]-dithiol [RHEA:23252]
